Organism: Solanum lycopersicum
Source: MapMan bin assignment (PLAZA 5.0)

Genes assigned to this bin (1):
- LOC101264494 (tRNA-specific adenosine deaminase TAD3)

MapMan bin: RNA processing > RNA modification > adenosine deamination > TAD2-TAD3 tRNA adenosine deaminase complex > component TAD3
Identifier: 16.5.1.2.2
Parent bin: RNA processing > RNA modification > adenosine deamination > TAD2-TAD3 tRNA adenosine deaminase complex
